# Protein biosynthesis > translation initiation > Pre-Initiation Complex (PIC) module > eIF2 Met-tRNA binding factor activity > eIF2 Met-tRNA binding factor complex > component eIF2-gamma

Organism: Oryza sativa Kitaake
Source: MapMan bin assignment (PLAZA 5.0)

Genes assigned to this bin (2):
- OsKitaake12g054600
- OsKitaake12g205100

Identifier: 17.4.1.2.1.3
Parent bin: Protein biosynthesis > translation initiation > Pre-Initiation Complex (PIC) module > eIF2 Met-tRNA binding factor activity > eIF2 Met-tRNA binding factor complex
